AGORA2 Bacteroides uniformis ERR2230139: Glutamate metabolism
Organism: Bacteroides uniformis ERR2230139
7 reactions and 11 genes.

1. glutamate racemase (GLUR), EC 5.1.1.3
   D-Glutamate <-> L-glutamate  (cytosol)
   Genes: ERR2230139.contigs.RAST.CDS.4124
   MetaNetX MNXR31606

2. Glutamine Synthetase (GLNS), EC 6.3.1.2
   ATP + L-glutamate + Ammonium -> ADP + L-glutamine + proton + hydrogenphosphate  (cytosol)
   Genes: (ERR2230139.contigs.RAST.CDS.3266 or ERR2230139.contigs.RAST.CDS.323) or ERR2230139.contigs.RAST.CDS.3587
   Rhea 16172; KEGG R00253; MetaNetX MNXR100024

3. glutaminase (GLUN), EC 1.4.1.13, 1.4.7.1, 3.5.1.2, 3.5.1.38, 4.3.3.6, 6.3.4.2, 6.3.5.2, 6.3.5.4, 6.3.5.5
   L-glutamine + Water -> L-glutamate + Ammonium  (cytosol)
   Genes: ERR2230139.contigs.RAST.CDS.541 or ERR2230139.contigs.RAST.CDS.1226
   Rhea 15892; KEGG R00256; MetaNetX MNXR100030

4. Glutamate Decarboxylase (GLUDC), EC 4.1.1.15
   L-glutamate + proton -> 4-Aminobutanoate + Carbon dioxide  (cytosol)
   Genes: ERR2230139.contigs.RAST.CDS.542
   Rhea 17788; KEGG R00261; MetaNetX MNXR95942

5. glutamate dehydrogenase (NAD) (GLUDxi), EC 1.4.1.4
   L-glutamate + Water + Nicotinamide adenine dinucleotide -> 2-Oxoglutarate + proton + Nicotinamide adenine dinucleotide - reduced + Ammonium  (cytosol)
   Genes: ERR2230139.contigs.RAST.CDS.3322 or ERR2230139.contigs.RAST.CDS.3304
   MetaNetX MNXR82979

6. glutamate dehydrogenase (NADP) (GLUDy), EC 1.4.1.4
   L-glutamate + Water + Nicotinamide adenine dinucleotide phosphate <-> 2-Oxoglutarate + proton + Nicotinamide adenine dinucleotide phosphate - reduced + Ammonium  (cytosol)
   Genes: ERR2230139.contigs.RAST.CDS.3304
   MetaNetX MNXR82980

7. L-Glutamate:NADP+ oxidoreductase (transaminating) (GLUOX), EC 1.4.1.13
   2 L-glutamate + Nicotinamide adenine dinucleotide phosphate <-> 2-Oxoglutarate + L-glutamine + proton + Nicotinamide adenine dinucleotide phosphate - reduced  (cytosol)
   Genes: ERR2230139.contigs.RAST.CDS.1883 and ERR2230139.contigs.RAST.CDS.1884
   MetaNetX MNXR31609